D-alanine biosynthesis in Photobacterium swingsii

Class: Amino-acid biosynthesis. Proteins placed by automatic annotation (unreviewed entries).

Sub-pathway: D-alanine from L-alanine
Step 1 of 1: alanine racemase (EC 5.1.1.1). Genes: alr (C9I94_23940, A0A0J8V8T5)
  L-alanine = D-alanine [RHEA:20249]
